Novobiocin biosynthesis - Pseudomonas aeruginosa SCV20265
KEGG pathway paes00401
Organism: Pseudomonas aeruginosa SCV20265 (Prokaryotes > Bacteria > other Gammaproteobacteria > Pseudomonas)
Genes are placed on KEGG's reference pathway by orthology. The organism may not use every step.
Class: Metabolism > Biosynthesis of other secondary metabolites

Reactions:
* L-Tyrosine <=> 3-(4-Hydroxyphenyl)pyruvate. L-Tyrosine + 2-Oxoglutarate <=> 3-(4-Hydroxyphenyl)pyruvate + L-Glutamate (R00734, EC 2.6.1.1, 2.6.1.57, 2.6.1.9). Catalysed by aspartate aminotransferase: SCV20265_4655; histidinol-phosphate aminotransferase: SCV20265_1895, SCV20265_2776, SCV20265_5073; aromatic-amino-acid transaminase: SCV20265_1909.
* Prephenate => 3-(4-Hydroxyphenyl)pyruvate. Prephenate + NAD+ <=> 3-(4-Hydroxyphenyl)pyruvate + CO2 + NADH + H+ (R01728, EC 1.3.1.12). Catalysed by cyclohexadieny/prephenate dehydrogenase / 3-phosphoshikimate 1-carboxyvinyltransferase: SCV20265_1896.
